Organism: Rattus norvegicus (translated from human by orthology)
Modification: phosphorylation
Evidence: text mining, prediction, high-throughput screens or automatic expansion of pathway diagrams; not curated as such by hand; the effect may be indirect

Proteins and sites reported downstream:
Ryr2: Ser2804 [REACH; PMID 31185731]; Ser2814 [REACH; PMID 31185731]

Upstream protein: Ppp1r9b
Protein name: Neurabin-2